Glycosylphosphatidylinositol-anchor biosynthesis in [Emmonsia] crescens

Class: Glycolipid biosynthesis. Proteins placed by automatic annotation (unreviewed entries).

Other members. Genes: GX50_08648 (A0A2B7Z5B3), GX50_05239 (A0A2B7Z6G5), GX50_08149 (A0A2B7Z6R1), GX50_08682 (A0A2B7Z6Y2), GX50_08182 (A0A2B7Z761), GX50_07170 (A0A2B7Z810), GX50_07139 (A0A2B7ZB65), GX50_05928 (A0A2B7ZDM6), GX50_05631 (A0A2B7ZEI1), GX50_03956 (A0A2B7ZHU3), GX50_04146 (A0A2B7ZJ89), GX50_02663 (A0A2B7ZMF1), GX50_02501 (A0A2B7ZNG2), GX50_02227 (A0A2B7ZQC1), GX50_01384 (A0A2B7ZR63), GX50_01735 (A0A2B7ZRL3)
